# DNA damage response > DNA damage sensing and signalling

Organism: Sorghum bicolor
Source: MapMan bin assignment (PLAZA 5.0)

DNA damage response > DNA damage sensing and signalling > DNA double-strand break response kinase (ATM) (1):
- LOC8072354 (serine/threonine-protein kinase ATM)

DNA damage response > DNA damage sensing and signalling > DNA damage response regulator (SOG1) (1):
- LOC8061538 (SUPPRESSOR OF GAMMA RESPONSE 1)

DNA damage response > DNA damage sensing and signalling > DNA damage checkpoint activation (8):
- LOC8055087 (uncharacterized LOC8055087)
- LOC8065009 (serine/threonine-protein kinase ATR)
- LOC8068389 (uncharacterized LOC8068389)
- LOC8074306 (DNA topoisomerase 2-binding protein 1)
- LOC8078861 (cell cycle checkpoint protein RAD17)
- LOC8082301 (cell cycle checkpoint control protein RAD9A)
- LOC8082868 (uncharacterized LOC8082868)
- Sobic.004G027400

Identifier: 14.1
Parent bin: DNA damage response
Child terms with annotated genes: DNA damage response > DNA damage sensing and signalling > DNA double-strand break response kinase (ATM) (1); DNA damage response > DNA damage sensing and signalling > DNA damage response regulator (SOG1) (1); DNA damage response > DNA damage sensing and signalling > DNA damage checkpoint activation (8)
